One subsystem of EMBL GEMs Sphingopyxis witflariensis DSM 14551, a genome-scale metabolic model of Sphingopyxis witflariensis DSM 14551: 9 reactions and 13 genes.
The model file names no subsystems; reactions are grouped by the subsystem or pathway that their identifiers have in BiGG, VMH, KEGG or MetaCyc, so a group may be only a fragment of its pathway.

- NADP+ + D-Serine <-> 2-Aminomalonate semialdehyde + H+ + NADPH in the cytosol. D-serine dehydrogenase, encoded by WP_088471117.1.
- NADP+ + L-Serine <-> 2-Aminomalonate semialdehyde + H+ + NADPH in the cytosol. L-serine dehydrogenase (EC 1.1.1.276), encoded by WP_088471117.1 or WP_088474254.1.
- ATP + (R)-Glycerate -> D-Glycerate 2-phosphate + ADP + H+ in the cytosol. Glycerate kinase (EC 2.7.1.31), no gene assigned.
- 3-Phospho-D-glycerate + NAD+ -> 3-Phosphohydroxypyruvate + H+ + NADH in the cytosol. Phosphoglycerate dehydrogenase (EC 1.1.1.95), encoded by WP_088472378.1 or WP_088474425.1.
- 3-Phosphohydroxypyruvate + L-Glutamate -> 2-Oxoglutarate + O-Phospho-L-serine in the cytosol. Phosphoserine transaminase (EC 2.6.1.52), encoded by WP_088474424.1.
- H2O + O-Phospho-L-serine -> Phosphate + L-Serine in the cytosol. Phosphoserine phosphatase (L-serine) (EC 3.1.3.3), encoded by WP_088470962.1 or WP_088474226.1.
- L-Serine + 5,6,7,8-Tetrahydrofolate <-> Glycine + H2O + 5,10-Methylenetetrahydrofolate in the cytosol. Glycine hydroxymethyltransferase, reversible (EC 2.1.2.1), encoded by WP_088470913.1.
- Acetyl-CoA + Glycine <-> L-2-Amino-3-oxobutanoate + CoA in the cytosol. Glycine C-acetyltransferase (EC 2.3.1.37), encoded by WP_088472187.1 or WP_088474231.1.
- L-Serine -> Ammonium + Pyruvate in the cytosol. L-serine deaminase (EC 4.3.1.19), encoded by WP_088471252.1 or WP_088473493.1 or WP_088473505.1.

Subsystem: Glycine and Serine Metabolism